Glycogen metabolism in Frieseomelitta varia

Class: Glycan biosynthesis. Proteins placed by automatic annotation (unreviewed entries).

Other members. Genes: E2986_02933 (A0A833VLK8), E2986_09417 (A0A833VPR6)
